Regulon: 30026.t000025 targets
Species: Ricinus communis
Database: PlantRegMap
Method: promoter scan with the factor's binding motif, no further support

Genes with the motif in their promoter (178):
27436.t000015, 27462.t000002, 27497.t000002, 27568.t000014, 27623.t000006, 27674.t000002, 27675.t000006, 27847.t000005, 27866.t000013, 27923.t000002, 28043.t000001, 28065.t000001, 28179.t000008, 28226.t000007, 28243.t000002, 28296.t000001, 28333.t000021, 28675.t000003, 28842.t000037, 28996.t000001, 29096.t000002, 29222.t000010, 29299.t000001, 29489.t000008, 29603.t000011,
29636.t000008, 29638.t000017, 29641.t000023, 29648.t000082, 29650.t000008, 29651.t000015, 29666.t000045, 29666.t000054, 29682.t000022, 29685.t000006, 29690.t000001, 29719.t000020, 29726.t000017, 29726.t000068, 29739.t000066, 29739.t000113, 29740.t000017, 29745.t000020, 29747.t000005, 29747.t000019, 29785.t000023, 29797.t000016, 29799.t000024, 29804.t000047, 29813.t000073,
29815.t000023, 29822.t000037, 29827.t000044, 29838.t000036, 29842.t000003, 29842.t000041, 29842.t000161, 29842.t000174, 29842.t000175, 29842.t000210, 29844.t000015, 29847.t000012, 29848.t000174, 29854.t000005, 29864.t000060, 29889.t000124, 29900.t000021, 29904.t000013, 29904.t000014, 29908.t000061, 29908.t000207, 29908.t000241, 29910.t000022, 29912.t000037, 29912.t000200,
29929.t000013, 29929.t000104, 29939.t000019, 29976.t000005, 29976.t000009, 29983.t000108, 29989.t000016, 29993.t000030, 29994.t000017, 30008.t000044, 30010.t000011, 30026.t000003, 30027.t000032, 30039.t000006, 30066.t000040, 30072.t000005, 30076.t000116, 30076.t000136, 30076.t000153, 30078.t000041, 30078.t000050, 30089.t000009, 30099.t000002, 30108.t000003, 30115.t000032,
30115.t000037, 30131.t000270, 30131.t000360, 30131.t000367, 30131.t000411, 30138.t000145, 30138.t000177, 30143.t000040, 30143.t000053, 30147.t000090, 30147.t000125, 30147.t000234, 30147.t000364, 30147.t000479, 30147.t000772, 30147.t000781, 30150.t000026, 30156.t000030, 30169.t000022, 30169.t000158, 30169.t000159, 30170.t000028, 30170.t000143, 30170.t000388, 30170.t000425,
30170.t000498, 30170.t000621, 30170.t000654, 30170.t000657, 30174.t000099, 30174.t000147, 30174.t000174, 30174.t000288, 30174.t000436, 30180.t000007, 30185.t000024, 30189.t000009, 30190.t000335, 30190.t000442, 30190.t000467, 30208.t000005, 30221.t000019, 30256.t000002, 30287.t000001, 31005.t000001, 31051.t000001, 31268.t000001, 31478.t000003, 31678.t000001, 31678.t000002,
31754.t000001, 31754.t000002, 31967.t000002, 32236.t000001, 32665.t000002, 32949.t000002, 33152.t000001, 33160.t000002, 33161.t000002, 33925.t000002, 34330.t000001, 35256.t000002, 36583.t000001, 36940.t000002, 37690.t000001, 38068.t000001, 39114.t000001, 41490.t000001, 43571.t000001, 44903.t000001, 46781.t000001, 46860.t000001, 47100.t000001, 51653.t000001, 53907.t000001,
54814.t000001, 54814.t000002, 57404.t000002
